A KEGG organism pathway
Organism: Rodentibacter pneumotropicus (Prokaryotes > Bacteria > other Gammaproteobacteria > Rodentibacter)
Genes are placed on KEGG's reference pathway by orthology. The organism may not use every step.

Reaction sequence 1
Step 1: alpha-D-Galactose => alpha-D-Galactose 1-phosphate. ATP + alpha-D-Galactose <=> ADP + alpha-D-Galactose 1-phosphate (R01092, EC 2.7.1.6). Catalysed by galactokinase: galK_1 (NCTC8284_01406).
Step 2: alpha-D-Galactose 1-phosphate <=> UDP-alpha-D-galactose. UDP-glucose + alpha-D-Galactose 1-phosphate <=> D-Glucose 1-phosphate + UDP-alpha-D-galactose (R00955, EC 2.7.7.12). Catalysed by UDPglucose--hexose-1-phosphate uridylyltransferase: galT (NCTC8284_01405).

Reaction sequence 2 (genes listed for only part of it)
Step 1: D-Fructose 6-phosphate => D-Glucosamine 6-phosphate. L-Glutamine + D-Fructose 6-phosphate <=> L-Glutamate + D-Glucosamine 6-phosphate (R00768, EC 2.6.1.16). Catalysed by glutamine---fructose-6-phosphate transaminase (isomerizing): glmS_1 (NCTC8284_00990).
Step 2: D-Glucosamine 6-phosphate <=> alpha-D-Glucosamine 1-phosphate. Reaction R02060. No gene is listed for this step.
Step 3: alpha-D-Glucosamine 1-phosphate => N-Acetyl-alpha-D-glucosamine 1-phosphate. Acetyl-CoA + alpha-D-Glucosamine 1-phosphate <=> CoA + N-Acetyl-alpha-D-glucosamine 1-phosphate (R05332, EC 2.3.1.157). Catalysed by bifunctional UDP-N-acetylglucosamine pyrophosphorylase / glucosamine-1-phosphate N-acetyltransferase: glmU_2 (NCTC8284_00972).
Step 4: N-Acetyl-alpha-D-glucosamine 1-phosphate => UDP-N-acetyl-alpha-D-glucosamine. UTP + N-Acetyl-alpha-D-glucosamine 1-phosphate <=> Diphosphate + UDP-N-acetyl-alpha-D-glucosamine (R00416, EC 2.7.7.23). Catalysed by bifunctional UDP-N-acetylglucosamine pyrophosphorylase / glucosamine-1-phosphate N-acetyltransferase: glmU_2.
Step 5: UDP-N-acetyl-alpha-D-glucosamine => UDP-N-acetyl-3-(1-carboxyvinyl)-D-glucosamine. Phosphoenolpyruvate + UDP-N-acetyl-alpha-D-glucosamine <=> UDP-N-acetyl-3-(1-carboxyvinyl)-D-glucosamine + Orthophosphate (R00660, EC 2.5.1.7). Catalysed by UDP-N-acetylglucosamine 1-carboxyvinyltransferase: murZ_2 (NCTC8284_01436).
Step 6: UDP-N-acetyl-3-(1-carboxyvinyl)-D-glucosamine => UDP-N-acetylmuramate. UDP-N-acetylmuramate + NAD+ <=> UDP-N-acetyl-3-(1-carboxyvinyl)-D-glucosamine + NADH + H+ (R03191, EC 1.3.1.98). Catalysed by UDP-N-acetylmuramate dehydrogenase: murB_1 (NCTC8284_00998). Alternatively: UDP-N-acetylmuramate + NADP+ <=> UDP-N-acetyl-3-(1-carboxyvinyl)-D-glucosamine + NADPH + H+ (R03192, EC 1.3.1.98). Catalysed by UDP-N-acetylmuramate dehydrogenase: murB_1.

Reaction sequence 3 (genes listed for only part of it)
Step 1: D-Fructose 6-phosphate <=> D-Mannose 6-phosphate. D-Mannose 6-phosphate <=> D-Fructose 6-phosphate (R00772, EC 5.3.1.8). Catalysed by mannose-6-phosphate isomerase: manA_3 (NCTC8284_02893).
Step 2: D-Mannose 6-phosphate <=> D-Mannose 1-phosphate (R01818, EC 5.4.2.8). Catalysed by phosphomannomutase: NCTC8284_00961.
Step 3: D-Mannose 1-phosphate <=> GDP-mannose. Reaction R00885. No gene is listed for this step.

Further reactions
- D-Glucose 1-phosphate <=> UDP-glucose. UTP + D-Glucose 1-phosphate <=> Diphosphate + UDP-glucose (R00289, EC 2.7.7.9). Catalysed by UTP--glucose-1-phosphate uridylyltransferase: galU (NCTC8284_03903).
- N-Acetyl-D-glucosamine => N-Acetyl-D-glucosamine 6-phosphate. ATP + N-Acetyl-D-glucosamine <=> ADP + N-Acetyl-D-glucosamine 6-phosphate (R01201, EC 2.7.1.59). Catalysed by N-acetylglucosamine kinase: nagK (NCTC8284_03283).
- UDP-glucose <=> UDP-alpha-D-galactose (R00291, EC 5.1.3.2). Catalysed by UDP-glucose 4-epimerase: galE_1 (NCTC8284_01085).
- D-Glucosamine 6-phosphate => D-Fructose 6-phosphate. D-Glucosamine 6-phosphate + H2O <=> D-Fructose 6-phosphate + Ammonia (R00765, EC 3.5.99.6). Catalysed by glucosamine-6-phosphate deaminase: nagB (NCTC8284_03394).
- N-Acetyl-D-mannosamine => N-Acetyl-D-mannosamine 6-phosphate. ATP + N-Acetyl-D-mannosamine <=> ADP + N-Acetyl-D-mannosamine 6-phosphate (R02705, EC 2.7.1.60). Catalysed by N-acylmannosamine kinase: nanK (NCTC8284_03398).
- N-Acetyl-D-mannosamine 6-phosphate <=> N-Acetyl-D-glucosamine 6-phosphate. N-Acetyl-D-glucosamine 6-phosphate <=> N-Acetyl-D-mannosamine 6-phosphate (R02087, EC 5.1.3.9). Catalysed by N-acylglucosamine-6-phosphate 2-epimerase: nanE (NCTC8284_03399).
- N-Acetyl-D-glucosamine => N-Acetyl-D-glucosamine 6-phosphate. Protein N(pi)-phospho-L-histidine + N-Acetyl-D-glucosamine <=> Protein histidine + N-Acetyl-D-glucosamine 6-phosphate (R05199, EC 2.7.1.193). Catalysed by sugar PTS system EIIA component: crr_1 (NCTC8284_02894), crr_2 (NCTC8284_02895); N-acetylglucosamine PTS system EIICBA or EIICB component: nagE (NCTC8284_03407).
- N-Acetylmuramic acid 6-phosphate <=> N-Acetyl-D-glucosamine 6-phosphate. (R)-Lactate + N-Acetyl-D-glucosamine 6-phosphate <=> N-Acetylmuramic acid 6-phosphate + H2O (R08555, EC 4.2.1.126). Catalysed by N-acetylmuramic acid 6-phosphate etherase: murQ_3 (NCTC8284_00747).
- N-Acetylmuramate => N-Acetylmuramic acid 6-phosphate. N-Acetylmuramate + Protein N(pi)-phospho-L-histidine <=> N-Acetylmuramic acid 6-phosphate + Protein histidine (R08559, EC 2.7.1.192). Catalysed by sugar PTS system EIIA component: crr_1, crr_2.
- alpha-D-Glucose 6-phosphate <=> beta-D-Fructose 6-phosphate (R02740, EC 5.3.1.9). Catalysed by glucose-6-phosphate isomerase: pgi (NCTC8284_01727).
- alpha-D-Glucose 6-phosphate <=> D-Fructose 6-phosphate (R13199, EC 5.3.1.9). Catalysed by glucose-6-phosphate isomerase: pgi.
- D-Glucose 1-phosphate <=> ADP-glucose. ATP + D-Glucose 1-phosphate <=> Diphosphate + ADP-glucose (R00948, EC 2.7.7.27). Catalysed by glucose-1-phosphate adenylyltransferase: glgC (NCTC8284_03372).
- D-Mannose => D-Mannose 6-phosphate. Protein N(pi)-phospho-L-histidine + D-Mannose <=> Protein histidine + D-Mannose 6-phosphate (R02630, EC 2.7.1.191). Catalysed by mannose PTS system EIIAB component: manX_2 (NCTC8284_02847); mannose PTS system EIIC component: manY (NCTC8284_02848); mannose PTS system EIID component: manZ_2 (NCTC8284_02850).
- D-Fructose => D-Fructose 6-phosphate. ATP + D-Fructose <=> ADP + D-Fructose 6-phosphate (R00760, EC 2.7.1.4). Catalysed by fructokinase: mak (NCTC8284_02125), scrK_1 (NCTC8284_02524).
- D-Glucose => alpha-D-Glucose 6-phosphate. Protein N(pi)-phospho-L-histidine + D-Glucose <=> Protein histidine + alpha-D-Glucose 6-phosphate (R02738, EC 2.7.1.199). Catalysed by sugar PTS system EIIA component: crr_1, crr_2; glucose PTS system EIICB or EIICBA component: ptsG_4 (NCTC8284_03557), ptsG_5 (NCTC8284_03558).

Compounds on the reference map, across all species
UDP-glucose; D-Glucose; UDP-N-acetyl-alpha-D-glucosamine; UDP-alpha-D-galactose; D-Fructose 6-phosphate; D-Fructose; GDP-mannose; D-Glucose 1-phosphate; N-Acetyl-D-glucosamine; D-Mannose; UDP-glucuronate; D-Xylose; UDP-D-xylose; D-Glucuronate; UDP-N-acetyl-D-galactosamine; D-Arabinose; L-Arabinose; alpha-D-Glucose; D-Mannose 6-phosphate; GDP-L-fucose; D-Glucosamine; D-Galacturonate; D-Glucosamine 6-phosphate; N-Acetyl-D-glucosamine 6-phosphate; GDP-glucose; alpha-D-Galactose 1-phosphate; Chitin; ADP-glucose; CDP-glucose; UDP-D-galacturonate; D-Mannose 1-phosphate; N-Acetyl-D-mannosamine; alpha-D-Glucose 6-phosphate; Pectin; Chitosan; dTDP-glucose; UDP-L-arabinose; GDP-D-mannuronate; alpha-D-Galactose; L-Fucose; UDP-N-acetylmuramate; N-Acetyl-D-galactosamine; UDP-N-acetyl-D-mannosamine; UDP-apiose; Chitobiose; D-Galactosamine; GDP-L-galactose; 1,4-beta-D-Xylan; Arabinan; N-Acetylmuramate; L-Fucose 1-phosphate; UDP-alpha-D-galactofuranose; alpha-D-Xylose 1-phosphate; beta-L-Arabinose 1-phosphate; 1-Phospho-alpha-D-galacturonate; N-Acetyl-D-mannosamine 6-phosphate; N-Acetyl-alpha-D-glucosamine 1-phosphate; UDP-N-acetyl-3-(1-carboxyvinyl)-D-glucosamine; D-Glucuronate 1-phosphate; D-Glucosaminide; alpha-D-Glucosamine 1-phosphate; N-Acetyl-D-galactosamine 6-phosphate; D-Galactosamine 6-phosphate; UDP-6-sulfoquinovose; GDP-L-gulose; alpha-D-Arabinopyranose 1-phosphate; N-Acetylmuramic acid 6-phosphate; GDP-D-arabinopyranose; N-Acetyl-alpha-D-galactosamine 1-phosphate; UDP-L-arabinofuranose; 1,6-Anhydro-N-acetyl-beta-muramate; N-Acetylmuramic acid alpha-1-phosphate; alpha-D-Galactosamine 1-phosphate

Name of this pathway: Amino sugar and nucleotide sugar metabolism - Rodentibacter pneumotropicus
KEGG pathway rpne00520
Class: Metabolism > Glycan biosynthesis and metabolism

Modules complete in this genome
- UDP-Gal biosynthesis, Gal => UDP-Gal (M00554)

Related pathways
- Glycolysis / Gluconeogenesis; Pentose and glucuronate interconversions; Fructose and mannose metabolism; Galactose metabolism; Ascorbate and aldarate metabolism; Starch and sucrose metabolism; Streptomycin biosynthesis; Lipopolysaccharide biosynthesis; Biosynthesis of various nucleotide sugars; Peptidoglycan biosynthesis
